DTDP-L-rhamnose biosynthesis in Cupriavidus phytorum

Class: Carbohydrate biosynthesis. Proteins placed by automatic annotation (unreviewed entries).

Member: dTDP-4-dehydrorhamnose 3,5-epimerase (EC 5.1.3.13). Genes: C7416_104389 (A0A2W7PRZ6)
  dTDP-4-dehydro-6-deoxy-alpha-D-glucose = dTDP-4-dehydro-beta-L-rhamnose [RHEA:16969]
Member: dTDP-4-dehydrorhamnose reductase (EC 1.1.1.133). Genes: C7416_104387 (A0A2W7P1H8)
  dTDP-beta-L-rhamnose + NADP(+) = dTDP-4-dehydro-beta-L-rhamnose + NADPH + H(+) [RHEA:21796]
